Organism: Paeniglutamicibacter Y32M11, genome GCF_019285735.1 (Actinomycetota); 7 of 9 orthologous groups of one pathway present.

- FolE, GTP cyclohydrolase I (COG0302; EC 3.5.4.16): KUF55_RS00380 (WP_255557414.1, 200 aa)
  GTP + H2O = 7,8-dihydroneopterin 3'-triphosphate + formate + H(+)
- NIF3, GTP cyclohydrolase II (COG0327; EC 3.5.4.16): KUF55_RS09865 (WP_255556947.1, 356 aa)
  GTP + H2O = 7,8-dihydroneopterin 3'-triphosphate + formate + H(+)
- FolB, Dihydroneopterin aldolase (COG1539; EC 4.1.2.25): KUF55_RS00390 (WP_245326101.1, 128 aa)
  7,8-dihydroneopterin = 6-hydroxymethyl-7,8-dihydropterin + glycolaldehyde
- FolK, 7,8-dihydro-6-hydroxymethylpterin-pyrophosphokinase (COG0801; EC 2.7.6.3): KUF55_RS00395 (WP_132361287.1, 163 aa)
  6-hydroxymethyl-7,8-dihydropterin + ATP = (7,8-dihydropterin-6-yl)methyl diphosphate + AMP + H(+)
- FolP, Dihydropteroate synthase (COG0294; EC 2.5.1.15): KUF55_RS00385 (WP_218817659.1, 305 aa), KUF55_RS06400 (WP_218818343.1, 332 aa)
  (7,8-dihydropterin-6-yl)methyl diphosphate + 4-aminobenzoate = 7,8-dihydropteroate + diphosphate
- FolC, Folylpolyglutamate synthase/Dihydrofolate synthase (COG0285; EC 6.3.2.12;EC 6.3.2.17): KUF55_RS07890 (WP_132363501.1, 454 aa)
  7,8-dihydropteroate + L-glutamate + ATP = 7,8-dihydrofolate + ADP + phosphate + H(+); (6S)-5,6,7,8-tetrahydrofolyl-(gamma-L-Glu)(n) + L-glutamate + ATP = (6S)-5,6,7,8-tetrahydrofolyl-(gamma-L-Glu)(n+1) + ADP + phosphate + H(+)
- FolA, Dihydrofolate reductase (COG0262; EC 1.5.1.3): KUF55_RS05325 (WP_255557339.1, 197 aa), KUF55_RS07175 (WP_218818428.1, 193 aa), KUF55_RS07345 (WP_132364975.1, 187 aa), KUF55_RS08245 (WP_218818548.1, 191 aa), KUF55_RS08860 (WP_218818613.1, 192 aa), KUF55_RS08880 (WP_218818616.1, 189 aa), KUF55_RS09665 (WP_132357746.1, 217 aa), KUF55_RS11030 (WP_132358256.1, 186 aa), KUF55_RS11060 (WP_218816677.1, 194 aa), KUF55_RS12535 (WP_132358750.1, 190 aa), KUF55_RS15005 (WP_218817119.1, 70 aa), KUF55_RS18180 (WP_218817582.1, 208 aa)
  (6S)-5,6,7,8-tetrahydrofolate + NADP(+) = 7,8-dihydrofolate + NADPH + H(+)
Not found in this genome: FolE2 (COG1469), PhoA (COG1785)

Pathway or system: Folate biosynthesis.
